Organism: Thermodesulfobacterium commune DSM 2178. Proteins placed by automatic annotation (unreviewed entries).

Member: 3-deoxy-8-phosphooctulonate synthase (EC 2.5.1.55). Genes: kdsA (HL41_03485, A0A075WRH3)
  D-arabinose 5-phosphate + phosphoenolpyruvate + H2O = 3-deoxy-alpha-D-manno-2-octulosonate-8-phosphate + phosphate [RHEA:14053]

Pathway: lipopolysaccharide biosynthesis (bacterial outer membrane biogenesis) in Thermodesulfobacterium commune DSM 2178.
